One subsystem of EMBL GEMs Lactobacillus similis DSM 23365 JCM 2765, a genome-scale metabolic model of Lactobacillus similis DSM 23365 JCM 2765: 9 reactions and 5 genes.
The model file names no subsystems; reactions are grouped by the subsystem or pathway that their identifiers have in BiGG, VMH, KEGG or MetaCyc, so a group may be only a fragment of its pathway.

- 7,8-Dihydrofolate + NADP+ ⇌ NADPH + Folate in the cytosol. Dihydrofolate reductase, encoded by WP_054735586.1.
- ATP + Formate + 5,6,7,8-Tetrahydrofolate → 10-Formyltetrahydrofolate + ADP + Phosphate in the cytosol. Formate-tetrahydrofolate ligase (EC 6.3.4.3), encoded by WP_054737103.1 or WP_054737363.1.
- H2O + 5,10-Methenyltetrahydrofolate ⇌ 10-Formyltetrahydrofolate + H+ in the cytosol. Methenyltetrahydrofolate cyclohydrolase (EC 3.5.4.9), encoded by WP_054737103.1 or WP_054737363.1.
- Glycolaldehyde + H2O + NAD+ → Glycolate + 2 H+ + NADH in the cytosol. Glycolaldehyde dehydrogenase (EC 1.2.1.21), no gene assigned.
- Glycine + NAD+ + 5,6,7,8-Tetrahydrofolate → CO2 + 5,10-Methylenetetrahydrofolate + NADH + Ammonium in the cytosol. Glycine Cleavage System (EC 2.1.2.10), encoded by WP_054736131.1.
- 5,10-Methylenetetrahydrofolate + NADP+ ⇌ 5,10-Methenyltetrahydrofolate + NADPH in the cytosol. Methylenetetrahydrofolate dehydrogenase (NADP) (EC 1.5.1.5), encoded by WP_054737103.1.
- 5,10-Methylenetetrahydrofolate + NAD+ → 5,10-Methenyltetrahydrofolate + NADH in the cytosol. Methylenetetrahydrofolate dehydrogenase  NAD (EC 1.5.1.15), encoded by WP_054737103.1.
- 2 H+ + 5,10-Methylenetetrahydrofolate + NADH → 5-Methyltetrahydrofolate + NAD+ in the cytosol. 5,10-methylenetetrahydrofolate reductase (NADH) (EC 1.5.1.20), encoded by WP_054737128.1.
- H+ + 5,10-Methylenetetrahydrofolate + NADH → 5-Methyltetrahydrofolate + NAD+ in the cytosol. 5,10-methylenetetrahydrofolate reductase (NADH) (EC 1.5.1.20), encoded by WP_054737128.1.

Subsystem: Folate Metabolism